Pathway: Xylene degradation - Gibbsiella quercinecans
KEGG pathway gqu00622
Organism: Gibbsiella quercinecans (Prokaryotes > Bacteria > Enterobacteria > Gibbsiella)
Genes are placed on KEGG's reference pathway by orthology. The organism may not use every step.
Class: Metabolism > Xenobiotics biodegradation and metabolism

## Reactions
4-Methylbenzyl alcohol => p-Tolualdehyde. 4-Methylbenzyl alcohol + NAD+ <=> p-Tolualdehyde + NADH + H+ (R05282, EC 1.1.1.90). Catalysed by aryl-alcohol dehydrogenase: AWC35_04750.
2-Methylbenzyl alcohol => 2-Methylbenzaldehyde. 2-Methylbenzyl alcohol + NAD+ <=> 2-Methylbenzaldehyde + NADH + H+ (R05348, EC 1.1.1.90). Catalysed by aryl-alcohol dehydrogenase: AWC35_04750.
3-Methylbenzyl alcohol => 3-Methylbenzaldehyde. 3-Methylbenzyl alcohol + NAD+ <=> 3-Methylbenzaldehyde + NADH + H+ (R05347, EC 1.1.1.90). Catalysed by aryl-alcohol dehydrogenase: AWC35_04750.
2-Hydroxy-2,4-pentadienoate => 4-Hydroxy-2-oxopentanoate. 2-Hydroxy-2,4-pentadienoate + H2O <=> 4-Hydroxy-2-oxopentanoate (R02601, EC 4.2.1.80). Catalysed by 2-keto-4-pentenoate hydratase: AWC35_01785.
2-Hydroxy-5-methyl-cis,cis-muconate <=> 2-Oxo-5-methyl-cis-muconate (R05389, EC 5.3.2.6). Catalysed by 4-oxalocrotonate tautomerase: AWC35_12385.
